Target: A0A0G2K9L6
Organism: Rattus norvegicus (translated from human by orthology)
Identifier: A0A0G2K9L6

Regulation collected from pathway and interaction resources:
- Binding partners, no direction known: A0A0G2K9L6 [BioGRID, HINT; PMID 16083853, 18303026, 30561431, 36631489, 36685275, 37831767]; A0A8I6A2Y9 [DOMINO, HINT, HPRD, InnateDB, IntAct, Lit-BM-17, SPIKE; PMID 17006537, 21455180, 21455181, 22430200, 22791023, 24141947, 28978479, 29997244, 30561431, 33961781, 34755089, 19136968, 29892012, 32814053, 17069764, 20005846, 23032187, 23708998, 24726327, 26525107, 26577923, 26670046]; Fkbpl [HINT, Lit-BM-17; PMID 23912458, 33961781]; Ikbkg [HINT, InnateDB, IntAct, Lit-BM-17; PMID 19675569, 20098747, 21455180, 21709223, 21811235, 23032186, 23986494, 23732909, 27893701]; Sharpin [HINT, InnateDB, IntAct; PMID 21455180, 21455181, 23032186, 28978479, 30561431, 33961781, 34965468, 21709223]; Traf1 [HINT, InnateDB; PMID 21903422, 27893701]; Tssk3 [HuRI, IntAct; PMID 25416956, 32296183]; Uba52l1 [DIP, HINT; PMID 21455181, 22158122]; Ubc [DIP, HINT, Lit-BM-17; PMID 21455181, 22158122, 17006537, 19796170, 20005846, 22139374, 23986494, 28190767, 29694895, 34755089, 35274759, 36631489, 37831767, 18303026]; Ube2l3 [HINT, HuRI, IntAct, Lit-BM-17, SPIKE; PMID 17006537, 18303026, 29643511, 35122005, 35274759, 36631489, 36685275, 19549727, 32296183]; Ube2l6 [HuRI, IntAct, SPIKE; PMID 19549727, 25416956, 32296183]; Ube2n [HINT, Lit-BM-17; PMID 25260751, 19549727]